Organism: Quercus lobata
Source: ValleyoakCyc enzyme list, placed on PMN pathways by enzyme name (computationally predicted pathway/genome database)

Reactions in order:
1. ADP [in] + phosphate [in] + 4 H+ [out] <=> ATP [in] + H2O [in] + 3 H+ [in] (EC 7.1.2.2; location: inner membrane (sensu Gram-negative Bacteria))
   enzyme: ATP synthase, encoded by QL05P073129, QL05P083267, QL05P083294, QL05P083316, QL05P084430, QL05P084776, QL06P018440, QL01P002804, QL07P031267, QL07P031634, QL07P044586, QL08P009950, QL08P043409, QL08P056022, QL09P021203, QL10P002938, QL10P019459, QL10P019470, QL10P019482, QL02P031748, QL10P027324, QL02P047494, QL11P017578, QL03P025800, QL93P0311_0023, QL03P055017, QL93P0803_0001

Genes (27): ATPC1, QL05P083267, QL05P083294, QL05P083316, QL05P084430, QL05P084776, QL06P018440, QL01P002804, QL07P031267, QL07P031634, QL07P044586, QL08P009950, QL08P043409, QL08P056022, QL09P021203, ATPD, QL10P019459, QL10P019470, QL10P019482, QL02P031748, QL10P027324, QL02P047494, QL11P017578, QL03P025800, QL93P0311_0023, QL03P055017, QL93P0803_0001

This is the pathway ATP biosynthesis

Identifier: PWY-7980
Pathway class: Generation of Precursor Metabolites and Energy
Linked pathways: ATP -> adenosine deoxyribonucleotides de novo biosynthesis II; ADP -> adenosine ribonucleotides de novo biosynthesis
Evidence in the reference record: experimental
